A KEGG organism pathway
Organism: Pseudobacter ginsenosidimutans (Prokaryotes > Bacteria > Bacteroidota > Pseudobacter)
Projected from a reference pathway through KEGG orthologs, so not all of it need apply to this organism.

Reactions:
* Succinate + Quinone => Fumarate + Hydroquinone. Quinone + Succinate <=> Hydroquinone + Fumarate (R02164, EC 1.3.5.1). Catalysed by succinate dehydrogenase flavoprotein subunit: FSB84_19325; succinate dehydrogenase iron-sulfur subunit: FSB84_19330.
* Ubiquinone + NADH + H+ => Ubiquinol + NAD+. Ubiquinone + NADH + H+ + 4 H+ <=> Ubiquinol + NAD+ + 4 H+ (R11945, EC 7.1.1.2). Catalysed by NADH-quinone oxidoreductase subunit A: FSB84_03130; NADH-quinone oxidoreductase subunit B: FSB84_03125; NADH-quinone oxidoreductase subunit C: FSB84_03120; NADH-quinone oxidoreductase subunit D: FSB84_03115; NADH-quinone oxidoreductase subunit E: FSB84_03110; NADH-quinone oxidoreductase subunit F: nuoF (FSB84_03100); NADH-quinone oxidoreductase subunit G: FSB84_03095; NADH-quinone oxidoreductase subunit H: nuoH (FSB84_03090); NADH-quinone oxidoreductase subunit I: nuoI (FSB84_03085); NADH-quinone oxidoreductase subunit J: FSB84_03080; NADH-quinone oxidoreductase subunit K: nuoK (FSB84_03075); NADH-quinone oxidoreductase subunit L: nuoL (FSB84_03070); NADH-quinone oxidoreductase subunit M: FSB84_03065; NADH-quinone oxidoreductase subunit N: FSB84_03060.

Other genes on the map:
* FSB84_06740: cytochrome ubiquinol oxidase subunit I [K00425; EC 7.1.1.7]
* cydB (FSB84_06745): cytochrome d ubiquinol oxidase subunit II [K00426; EC 7.1.1.7]
* ppk1 (FSB84_05815): polyphosphate kinase 1 [K00937; EC 2.7.4.1]
* ppk1 (FSB84_23560): polyphosphate kinase 1 [K00937; EC 2.7.4.1]
* FSB84_14030: inorganic diphosphatase [K01507; EC 3.6.1.1]
* atpB (FSB84_09650): F-type H+-transporting ATPase subunit a [K02108]
* atpF (FSB84_09660): F-type H+-transporting ATPase subunit b [K02109]
* atpE (FSB84_09655): F-type H+-transporting ATPase subunit c [K02110]
* FSB84_09670: F0F1 ATP synthase subunit alpha [K02111; EC 7.1.2.2, 7.2.2.1]
* FSB84_03365: F0F1 ATP synthase subunit beta [K02112; EC 7.1.2.2, 7.2.2.1]
* atpH (FSB84_09665): F-type H+-transporting ATPase subunit delta [K02113]
* atpC (FSB84_03370): F-type H+-transporting ATPase subunit epsilon [K02114]
* atpG (FSB84_02215): F-type H+-transporting ATPase subunit gamma [K02115]
* cyoE (FSB84_06115): protoheme IX farnesyltransferase [K02257; EC 2.5.1.141]
* FSB84_05800: heme A synthase [K02259; EC 1.17.99.9]
* FSB84_06120: cytochrome c oxidase subunit I [K02274; EC 7.1.1.9]
* FSB84_06125: cytochrome c oxidase subunit II [K02275; EC 7.1.1.9]
* FSB84_06105: cytochrome oxidase subunit III [K02276; EC 7.1.1.9]
* FSB84_06110: heme-copper oxidase subunit III [K02276; EC 7.1.1.9]
* FSB84_06100: hypothetical protein [K02277; EC 7.1.1.9]
* FSB84_02475: NAD(P)\/FAD-dependent oxidoreductase [K03885; EC 1.6.5.9]
* FSB84_22060: NAD(P)\/FAD-dependent oxidoreductase [K03885; EC 1.6.5.9]
* ccoN (FSB84_30045): cytochrome-c oxidase, cbb3-type subunit I [K15862; EC 7.1.1.9]

The pathway described above: Oxidative phosphorylation - Pseudobacter ginsenosidimutans
KEGG pathway pgo00190
Class: Metabolism > Energy metabolism

Modules complete in this genome:
* NADH:quinone oxidoreductase, prokaryotes (M00144)
* Cytochrome c oxidase, prokaryotes (M00155)
* F-type ATPase, prokaryotes and chloroplasts (M00157)
